Coenzyme A biosynthesis in Streptococcus peroris ATCC 700780

Class: Cofactor biosynthesis. Proteins placed by automatic annotation (unreviewed entries).

Sub-pathway: CoA from (R)-pantothenate
Step 1 of 5: pantothenate kinase (EC 2.7.1.33). Genes: coaA (HMPREF9180_0997, E8KBZ2)
  (R)-pantothenate + ATP = (R)-4'-phosphopantothenate + ADP + H(+) [RHEA:16373]
Step 4 of 5: pantetheine-phosphate adenylyltransferase (EC 2.7.7.3). Genes: coaD (HMPREF9180_0202, E8K9P7)
  (R)-4'-phosphopantetheine + ATP + H(+) = 3'-dephospho-CoA + diphosphate [RHEA:19801]
Step 5 of 5: dephospho-CoA kinase (EC 2.7.1.24). Genes: coaE (HMPREF9180_0669, E8KAT7)
  3'-dephospho-CoA + ATP = ADP + CoA + H(+) [RHEA:18245]
